Pathway: Exopolysaccharide biosynthesis - Clostridium taeniosporum
KEGG pathway ctae00543
Organism: Clostridium taeniosporum (Prokaryotes > Bacteria > Clostridia > Clostridium)
Projected from a reference pathway through KEGG orthologs, so not all of it need apply to this organism.
Class: Metabolism > Glycan biosynthesis and metabolism

Extracellular polysaccharides or exopolysaccharides (EPS) are diverse macromolecules synthesized by microorganisms and secreted into the surrounding environment. Major parts of biofilms for bacterial communities are formed by exopolysaccharides, such as colonic acid, alginate, Psl polysaccharide, poly-N-acetyl-glucosamine and vibrio polysaccharide. Other examples of EPSs include amylovoran and stewartan in plant-pathogenic bacteria, as well as industrially used xanthan.

Genes:
BGI42_04800: MBOAT family protein [K19294]
cysE (BGI42_12110): serine O-acetyltransferase [K00640; EC 2.3.1.30]
